# Carbohydrate metabolism > oligosaccharide metabolism > raffinose synthase

Organism: Oryza alta
Source: MapMan bin assignment (PLAZA 5.0)

Genes assigned to this bin (1):
- GWHGAZTO053423

Identifier: 3.4.2
Parent bin: Carbohydrate metabolism > oligosaccharide metabolism
